Cysteine biosynthesis in Mobiluncus curtisii ATCC 43063

Genome GCF_000196535.1 (Actinomycetota); 2 of 8 orthologous groups present.

- CysE, Serine acetyltransferase (COG1045; EC 2.3.1.30): HMPREF0573_RS07320 (WP_004010854.1, 205 aa)
- CysK, Cysteine synthase (COG0031; EC 2.5.1.47): HMPREF0573_RS07325 (WP_013189425.1, 311 aa)
Not found in this genome: CysN (COG2895), MET3 (COG2046), CysC (COG0529), CysH (COG0175), CysJ (COG0369), CysI (COG0155)
